Organism: Mus musculus (translated from human by orthology)
Evidence: text mining, prediction, high-throughput screens or automatic expansion of pathway diagrams; not curated as such by hand

Text-mined or predicted regulation:
Cdk1 (Cyclin-dependent kinase 1) acts on [this gene product] [NetworKIN; PMID 17570479]
Dapk3 (Death-associated protein kinase 3) acts on [this gene product] [Sparser; PMID 20854903]
Gsk3b (Glycogen synthase kinase-3 beta) acts on [this gene product] [NetworKIN; PMID 17570479]
Jun (Transcription factor Jun) induces transcription of [this gene product] [ENCODE-proximal, ExTRI; PMID 12200429]
Nfatc1 induces transcription of [this gene product] [ExTRI; PMID 23407945]
Nfatc4 (Nuclear factor of activated T-cells, cytoplasmic 4) induces transcription of [this gene product] [ExTRI; PMID 23407945]
Nfic (Nuclear factor 1 C-type) induces transcription of [this gene product] [ExTRI; PMID 23407945]
Tp53 (Cellular tumor antigen p53) induces transcription of [this gene product] [ExTRI; PMID 9037031]
Transcription factors without a cited paper, each regulates transcription of [this gene product]: Atf3, Bcl3, Bclaf1, Bdp1, Brf1, Brf2, Ccnt2, Elf1, Fosl1, Gabpa, Gtf2b, Gtf2f1, Hmgn3, Irf1, Jund, Mafk, Max, Mxi1, Myc, Nelfe, Nfe2, Nfya, Nfyb, Nr2c2, Nrf1, Setdb1, Sin3a, Sirt6, Six5, Smarca4, Smc3, Stat1, Taf7, Tbp, Trim28, Usf2, Xrcc4, Zbtb33, Zfp110, Zfp369 [ENCODE-proximal]; Cebpa, Ctcf, Fos, Gata3, Runx1, Tfap2c [PAZAR, DoRothEA confidence D]; Cebpb, Hnf4g, Rxra, Tcf4 [ENCODE-distal]; Cebpd, Foxk2, Glyr1, Klf1, Mafg, Mynn, Nfe2l1, Nfe2l2, Nfkb2, Nr4a1, Smad1, Smad5, Tfdp1, Thap1, Znf143 [ReMap, DoRothEA confidence D]; E2f4, Ets1 [ENCODE-proximal, PAZAR, ReMap, DoRothEA confidence B]; E2f6, Gata1, Srf [ENCODE-proximal, ReMap, DoRothEA confidence D]; Egr1, Gata2, Spi1, Tal1, Znf263 [ENCODE-proximal, PAZAR, DoRothEA confidence D]; Ep300, Hdac2, Rad21, Sp1 [ENCODE-distal, ENCODE-proximal]; Hnf4a [ENCODE-distal, PAZAR, DoRothEA confidence D]; Sp2 [ARACNe-GTEx, ReMap, DoRothEA confidence C]
Phosphorylation at Thr299 by Dapk3 [Sparser; PMID 20854903]
Phosphorylation at Ser430 by Cdk1 [KEA; PMID 17570479]; Gsk3b [KEA; PMID 17570479]
Phosphorylation at Thr437 by Cdk1 [KEA; PMID 17570479]; Gsk3b [KEA; PMID 17570479]

Target: Nup214
Identifier: Q80U93
Protein name: Nuclear pore complex protein Nup214